# D4-GDI (Rho GDP-dissociation inhibitor 2, Arhgdib, UniProt Q3TEB3)

Organism: Mus musculus

## Regulation
D4-GDI, RHO activates (+) D4-GDI
D4-GDI activates (+) Transcription factor AP-1
Caspase-3 activates (+) D4-GDI

## Function
Regulates the GDP/GTP exchange reaction of the Rho proteins by inhibiting the dissociation of GDP from them, and the subsequent binding of GTP to them. Regulates reorganization of the actin cytoskeleton mediated by Rho family members.